A KEGG organism pathway
Organism: Echinococcus granulosus (hydatid tapeworm) (Eukaryotes > Animals > other Protostomes > Flatworms)
The steps and any description are KEGG's general ones. This genome's genes are matched to them by orthology.
Only part of this genome's gene assignments is listed here.

Interactions and regulation (reference wiring, genes placed by orthology):
  The complex of EGR_02146 [IGF1R]/EGR_02635 [IGF1R] + EGR_08330 [INS] indirectly activates EGR_06185 [HRAS]/EGR_02047 [MRAS].
  EGR_06185 [HRAS]/EGR_02047 [MRAS] indirectly activates EGR_10565 [PDPK1].
  EGR_10565 [PDPK1] activates EGR_02613 [AKT] by phosphorylation.
  EGR_03896 [PIK3CA_B_D]/EGR_06563 [PIK3R1_2_3] activates Phosphatidylinositol-3,4,5-trisphosphate by phosphorylation.
  Phosphatidylinositol-3,4,5-trisphosphate activates EGR_10565 [PDPK1].
  EGR_01192 [PTEN] inhibits Phosphatidylinositol-3,4,5-trisphosphate by dephosphorylation.
  EGR_07687 [MAP2K1] activates EGR_00106 [ERK]/EGR_00595 [ERK] by phosphorylation.
  EGR_06415 [RAB39B] binds GDP.
  EGR_06415 [RAB39B] binds GTP.
  The complex of EGR_07620 [RAPTOR] + EGR_00240 [MTOR] + EGR_06080 [MLST8] activates EGR_05703 [IGBP1] and EGR_03446 [RPS6KB].
  The complex of EGR_07620 [RAPTOR] + EGR_00240 [MTOR] + EGR_06080 [MLST8] inhibits EGR_03447 [ULK1] and EGR_10405 [ATG13] by phosphorylation.
  EGR_05703 [IGBP1] activates EGR_09643 [PPP2C].
  EGR_09643 [PPP2C] inhibits EGR_03447 [ULK1] by dephosphorylation.
  EGR_03447 [ULK1] activates EGR_03731 [ATG2], EGR_10405 [ATG13] and EGR_08441 [BECN] by phosphorylation.
  EGR_03447 [ULK1] binds EGR_01339 [ATG101].
  EGR_10405 [ATG13] activates EGR_01657 [ATG9] and EGR_04166 [VMP1].
  EGR_10405 [ATG13] binds EGR_01339 [ATG101].
  EGR_04166 [VMP1] activates EGR_08441 [BECN].
  EGR_08441 [BECN] activates EGR_03783 [PIK3C3].
  EGR_03783 [PIK3C3] activates 1-Phosphatidyl-D-myo-inositol by phosphorylation.
  EGR_03731 [ATG2] binds EGR_09025 [WIPI1_2].
  EGR_09025 [WIPI1_2] activates EGR_05950 [ATG16L1].
  EGR_06080 [MLST8] binds EGR_00240 [MTOR].
  EGR_08787 [STK11] activates EGR_03655 [PRKAA] by phosphorylation.
  EGR_03655 [PRKAA] inhibits EGR_07620 [RAPTOR] by phosphorylation.
  EGR_07620 [RAPTOR] binds EGR_00240 [MTOR].
  EGR_02754 [MAP3K7]/EGR_10429 [MAP3K7] activates EGR_03655 [PRKAA] by phosphorylation.
  EGR_04421 [PKA]/EGR_06851 [PKA]/EGR_06877 [PKA] inhibits EGR_03655 [PRKAA], EGR_03447 [ULK1], EGR_10405 [ATG13] and EGR_04935 [GABARAP]/EGR_07077 [GABARAP] by phosphorylation.
  EGR_02515 [SH3GLB1]/EGR_04939 [SH3GLB1]/EGR_05824 [SH3GLB1] activates EGR_01657 [ATG9].
  EGR_03914 [EIF2AK4] activates EGR_02841 [EIF2S1] by phosphorylation.
  EGR_00982 [DAPK]/EGR_06369 [DAPK] activates EGR_08441 [BECN] by phosphorylation.
  EGR_08702 [PIK3R4] activates EGR_03783 [PIK3C3].
  EGR_00779 [MTMR3_4] inhibits 1-Phosphatidyl-1D-myo-inositol 3-phosphate by dephosphorylation.
  1-Phosphatidyl-1D-myo-inositol 3-phosphate activates EGR_09025 [WIPI1_2].
  EGR_06643 [RUBCN] indirectly inhibits EGR_03783 [PIK3C3].
  EGR_03233 [ATG7] activates EGR_05279 [ATG12] and EGR_04935 [GABARAP]/EGR_07077 [GABARAP].
  EGR_05279 [ATG12] binds EGR_05803 [ATG5].
  EGR_04440 [ATG10L] activates EGR_05279 [ATG12].
  EGR_05950 [ATG16L1] binds the complex of EGR_05803 [ATG5] + EGR_05279 [ATG12].
  The complex of EGR_05279 [ATG12] + EGR_05803 [ATG5] + EGR_05950 [ATG16L1] activates EGR_01194 [ATG3].
  The complex of EGR_05279 [ATG12] + EGR_05803 [ATG5] + EGR_05950 [ATG16L1] indirectly activates EGR_04935 [GABARAP]/EGR_07077 [GABARAP].
  EGR_01194 [ATG3] activates EGR_04935 [GABARAP]/EGR_07077 [GABARAP].
  EGR_04795 [ATG4] activates EGR_04935 [GABARAP]/EGR_07077 [GABARAP].
  Phosphatidylethanolamine binds EGR_04935 [GABARAP]/EGR_07077 [GABARAP].
  EGR_01324 [YKT6] binds EGR_03695 [SNAP29].
  EGR_04935 [GABARAP]/EGR_07077 [GABARAP] binds EGR_06354 [VPS11] group (EGR_06354 [VPS11], EGR_00811 [VPS16], EGR_01353 [VPS18], EGR_03117 [VPS33A]) and EGR_04889 [GORASP].
  EGR_04889 [GORASP] binds EGR_01022 [LAMP1_2].
  EGR_06354 [VPS11] group binds EGR_06079 [RAB7A].

Genes:
  EGR_03783: Phosphatidylinositol 3-kinase catalytic subunit type 3 [K00914; EC 2.7.1.137]
  EGR_03896: Phosphatidylinositol-4,5-bisphosphate 3-kinase catalytic subunit alpha isoform [K00922; EC 2.7.1.153]
  EGR_01192: Phosphatidylinositol-3,4,5-trisphosphate 3-phosphatase and dual-specificity protein phosphatase PTEN [K01110; EC 3.1.3.16, 3.1.3.48, 3.1.3.67]
  EGR_00222: Cathepsin B [K01363; EC 3.4.22.1]
  EGR_01087: Cathepsin L [K01365; EC 3.4.22.15]
  EGR_02699: Cathepsin L1 [K01365; EC 3.4.22.15]
  EGR_07173: Lysosomal aspartic protease [K01379; EC 3.4.23.5]
  EGR_06563: phosphoinositide-3-kinase regulatory subunit alpha/beta/delta [K02649]
  EGR_06185: GTPase HRas [K02833]
  EGR_00261: 40S ribosomal protein S27a [K02977]
  EGR_06107: Ubiquitin [K02977]
  EGR_02841: translation initiation factor 2 subunit 1 [K03237]
  EGR_04421: cAMP-dependent protein kinase catalytic subunit alpha [K04345; EC 2.7.11.11]
  EGR_06851: cAMP-dependent protein kinase catalytic subunit alpha [K04345; EC 2.7.11.11]
  EGR_06877: cAMP-dependent protein kinase catalytic subunit alpha [K04345; EC 2.7.11.11]
  EGR_07687: Dual specificity mitogen-activated protein kinase kinase [K04368; EC 2.7.12.2]
  EGR_00106: Mitogen-activated protein kinase [K04371; EC 2.7.11.24]
  EGR_00595: Mitogen-activated protein kinase [K04371; EC 2.7.11.24]
  EGR_09643: Serine/threonine-protein phosphatase 2A catalytic subunit alpha isoform [K04382; EC 3.1.3.16]
  EGR_02754: Mitogen-activated protein kinase kinase kinase 7 [K04427; EC 2.7.11.25]
  EGR_10429: Mitogen-activated protein kinase kinase kinase [K04427; EC 2.7.11.25]
  EGR_02613: RAC serine/threonine-protein kinase [K04456; EC 2.7.11.1]
  EGR_08330: insulin [K04526]
  EGR_03446: Ribosomal protein S6 kinase beta-1 [K04688; EC 2.7.11.1]
  EGR_02146: Insulin-like receptor [K05087; EC 2.7.10.1]
  EGR_02635: Insulin receptor [K05087; EC 2.7.10.1]
  EGR_10565: 3-phosphoinositide-dependent protein kinase [K06276; EC 2.7.11.1]
  EGR_01022: Lysosome-associated membrane glycoprotein [K06528]
  EGR_03655: 5'-AMP-activated protein kinase catalytic subunit alpha-2 [K07198; EC 2.7.11.31]
  EGR_00240: Target of rapamycin [K07203; EC 2.7.11.1]
  EGR_07620: regulatory associated protein of mTOR [K07204]
  EGR_08787: Serine/threonine-protein kinase [K07298; EC 2.7.11.1]
  EGR_02047: Ras-related protein M-Ras [K07831]
  EGR_06079: Ras-related protein Rab-7A [K07897; EC 3.6.5.2]
  EGR_06415: Ras-related protein Rab-39B [K07925]
  EGR_06080: target of rapamycin complex subunit LST8 [K08266]
  EGR_10405: cell adhesion molecule [K08331]
  EGR_08702: Phosphoinositide 3-kinase regulatory subunit 4 [K08333; EC 2.7.11.1]
  EGR_08441: Beclin-1 [K08334]
  EGR_05279: Autophagy-related protein [K08336]
  EGR_03233: Autophagy-related protein 7 [K08337]
  EGR_05803: Autophagy protein 5 [K08339]
  EGR_04935: Gamma-aminobutyric acid receptor-associated protein-like protein [K08341]
  EGR_07077: Gamma-aminobutyric acid receptor-associated protein-like protein [K08341]
  EGR_04795: Cysteine protease ATG4B [K08342; EC 3.4.22.-]
  EGR_01194: Autophagy-related protein [K08343]
  EGR_03695: synaptosomal-associated protein 29 [K08509]
  EGR_01324: synaptobrevin homolog YKT6 [K08516]
  EGR_00982: Death-associated protein kinase [K08803; EC 2.7.11.1]
  EGR_06369: Death-associated protein kinase 2 [K08803; EC 2.7.11.1]
  EGR_02515: Endophilin-B1 [K11248]
  EGR_04939: Hydatid disease diagnostic antigen P-29 [K11248]
  EGR_05824: Endophilin-B1 [K11248]
  EGR_03914: putative serine/threonine-protein kinase ifkB [K16196; EC 2.7.11.1]
  EGR_05703: immunoglobulin-binding protein 1 [K17606]
  EGR_04440: Autophagy-related protein [K17888]
  EGR_05950: Autophagy-related protein [K17890]
  EGR_03731: Autophagy-related protein [K17906]
  EGR_01657: Autophagy-related protein 9A [K17907]
  EGR_09025: WD repeat domain phosphoinositide-interacting protein [K17908]
  EGR_00779: Myotubularin-related protein [K18082; EC 3.1.3.48, 3.1.3.64, 3.1.3.95]
  EGR_06643: run domain Beclin-1 interacting and cysteine-rich containing protein [K19330]
  EGR_01339: autophagy-related protein 101 [K19730]
  EGR_06354: vacuolar protein sorting-associated protein 11 [K20179]
  EGR_00811: vacuolar protein sorting-associated protein 16 [K20180]
  EGR_01353: vacuolar protein sorting-associated protein 18 [K20181]
  EGR_03117: vacuolar protein sorting-associated protein 33A [K20182]
  EGR_04166: vacuole membrane protein 1 [K21248]
  EGR_03447: Serine/threonine-protein kinase unc-51 [K21357; EC 2.7.11.1]
  EGR_04889: Golgi reassembly-stacking protein [K26797]

The pathway described above: Autophagy - animal - Echinococcus granulosus (hydatid tapeworm)
KEGG pathway egl04140
Class: Cellular Processes > Transport and catabolism
